Organism: Ruoffia halotolerans. Proteins placed by automatic annotation (unreviewed entries).

Sub-pathway: GMP from guanine
Step 1 of 1: hypoxanthine phosphoribosyltransferase (EC 2.4.2.8). Genes: hpt (HW423_07550, A0A839A6J9)
  IMP + diphosphate = hypoxanthine + 5-phospho-alpha-D-ribose 1-diphosphate [RHEA:17973]
  GMP + diphosphate = guanine + 5-phospho-alpha-D-ribose 1-diphosphate [RHEA:25424]

Pathway: GMP biosynthesis via salvage pathway (purine metabolism) in Ruoffia halotolerans.
